A KEGG organism pathway
Organism: Nitratiruptor sp. SB155-2 (Prokaryotes > Bacteria > Campylobacterota > Nitratiruptor)
Projected from a reference pathway through KEGG orthologs, so not all of it need apply to this organism.

Reaction sequence 1
1. Pyruvate + Thiamin diphosphate => 2-(alpha-Hydroxyethyl)thiamine diphosphate. Pyruvate + Thiamin diphosphate <=> 2-(alpha-Hydroxyethyl)thiamine diphosphate + CO2 (R00014, EC 1.2.4.1). Catalysed by pyruvate dehydrogenase E1 component subunit alpha: NIS_0934; pyruvate dehydrogenase E1 component subunit beta: NIS_0933.
2. 2-(alpha-Hydroxyethyl)thiamine diphosphate + Enzyme N6-(lipoyl)lysine <=> [Dihydrolipoyllysine-residue acetyltransferase] S-acetyldihydrolipoyllysine + Thiamin diphosphate (R03270, EC 1.2.4.1). Catalysed by pyruvate dehydrogenase E1 component subunit alpha: NIS_0934; pyruvate dehydrogenase E1 component subunit beta: NIS_0933.
3. [Dihydrolipoyllysine-residue acetyltransferase] S-acetyldihydrolipoyllysine => Acetyl-CoA + Enzyme N6-(dihydrolipoyl)lysine. Acetyl-CoA + Enzyme N6-(dihydrolipoyl)lysine <=> CoA + [Dihydrolipoyllysine-residue acetyltransferase] S-acetyldihydrolipoyllysine (R02569, EC 2.3.1.12). Catalysed by pyruvate dehydrogenase E2 component (dihydrolipoyllysine-residue acetyltransferase): NIS_0932.
Alternative to steps 1-3: Pyruvate => Acetyl-CoA. Pyruvate + CoA + NAD+ <=> Acetyl-CoA + CO2 + NADH + H+ (R00209, EC 1.2.1.104). Catalysed by pyruvate dehydrogenase E1 component subunit alpha: NIS_0934; pyruvate dehydrogenase E1 component subunit beta: NIS_0933; dihydrolipoyl dehydrogenase: NIS_0931; pyruvate dehydrogenase E2 component (dihydrolipoyllysine-residue acetyltransferase): NIS_0932. Alternatively: 2 Reduced ferredoxin + Acetyl-CoA + CO2 + 2 H+ <=> 2 Oxidized ferredoxin + Pyruvate + CoA (R01196, EC 1.2.7.1). Catalysed by pyruvate ferredoxin oxidoreductase alpha subunit: NIS_1603; pyruvate ferredoxin oxidoreductase beta subunit: NIS_1602; pyruvate ferredoxin oxidoreductase delta subunit: NIS_1604; pyruvate ferredoxin oxidoreductase gamma subunit: NIS_1605. Alternatively: Pyruvate + CoA + Oxidized flavodoxin <=> Acetyl-CoA + CO2 + Reduced flavodoxin (R10866, EC 1.2.8.1). Catalysed by pyruvate synthase (flavodoxin) subunit B: NIS_1602; pyruvate synthase (flavodoxin) subunit C: NIS_1605; pyruvate synthase (flavodoxin) subunit D: NIS_1604.
4. Enzyme N6-(dihydrolipoyl)lysine <=> Enzyme N6-(lipoyl)lysine. Enzyme N6-(dihydrolipoyl)lysine + NAD+ <=> Enzyme N6-(lipoyl)lysine + NADH + H+ (R07618, EC 1.8.1.4). Catalysed by dihydrolipoyl dehydrogenase: NIS_0931.

Reaction sequence 2
1. Octanoyl-[acp] => [Lipoyl-carrier protein E2]-N6-octanoyl-L-lysine. Octanoyl-[acp] + Lipoyl-carrier protein E2 <=> [Lipoyl-carrier protein E2]-N6-octanoyl-L-lysine + Acyl-carrier protein (R12427, EC 2.3.1.181). Catalysed by lipoyl(octanoyl) transferase: lipB (NIS_0926).
2. [Lipoyl-carrier protein E2]-N6-octanoyl-L-lysine => Enzyme N6-(dihydrolipoyl)lysine. [Lipoyl-carrier protein E2]-N6-octanoyl-L-lysine + [Fe-S] cluster scaffold protein carrying a [4Fe-4S]2+ cluster + 2 S-Adenosyl-L-methionine + 2 Reduced [2Fe-2S] ferredoxin + 8 H+ <=> Enzyme N6-(dihydrolipoyl)lysine + [Fe-S] cluster scaffold protein + 2 Hydrogen sulfide + 4 Fe2+ + 2 L-Methionine + 2 5'-Deoxyadenosine + 2 Oxidized [2Fe-2S] ferredoxin (R12423, EC 2.8.1.8). Catalysed by lipoyl synthase: lipA (NIS_0925).
3. From the substrate of step 1: Octanoyl-[acp] => [Glycine cleavage system H]-N6-octanoyl-L-lysine. Octanoyl-[acp] + Glycine cleavage system H <=> [Glycine cleavage system H]-N6-octanoyl-L-lysine + Acyl-carrier protein (R12428, EC 2.3.1.181). Catalysed by lipoyl(octanoyl) transferase: lipB.
4. [Glycine cleavage system H]-N6-octanoyl-L-lysine => Dihydrolipoylprotein. [Glycine cleavage system H]-N6-octanoyl-L-lysine + [Fe-S] cluster scaffold protein carrying a [4Fe-4S]2+ cluster + 2 S-Adenosyl-L-methionine + 2 Reduced [2Fe-2S] ferredoxin + 8 H+ <=> Dihydrolipoylprotein + [Fe-S] cluster scaffold protein + 2 Hydrogen sulfide + 4 Fe2+ + 2 L-Methionine + 2 5'-Deoxyadenosine + 2 Oxidized [2Fe-2S] ferredoxin (R12424, EC 2.8.1.8). Catalysed by lipoyl synthase: lipA.

Further reactions
Dihydrolipoylprotein <=> Lipoylprotein. Dihydrolipoylprotein + NAD+ <=> Lipoylprotein + NADH + H+ (R03815, EC 1.8.1.4). Catalysed by dihydrolipoyl dehydrogenase: NIS_0931.

This pathway is Lipoic acid metabolism - Nitratiruptor sp. SB155-2.
KEGG pathway nis00785
Class: Metabolism > Metabolism of cofactors and vitamins

Modules complete in this genome
Pyruvate oxidation, pyruvate => acetyl-CoA (M00307)
Lipoic acid biosynthesis, plants and bacteria, octanoyl-ACP => dihydrolipoyl-E2/H (M00881)
